Organism: Streptomyces bauhiniae. Proteins placed by automatic annotation (unreviewed entries).

Other members. Genes: hpnD (E5083_14005, A0A4Z1D546)

Pathway: phytoene biosynthesis (carotenoid biosynthesis) in Streptomyces bauhiniae.
